Murein Biosynthesis in Alistipes inops 627
Subsystem of EMBL GEMs Alistipes inops 627, a genome-scale metabolic model of Alistipes inops 627. It holds 3 reactions and 3 genes.
The model file names no subsystems; reactions are grouped by the subsystem or pathway that their identifiers have in BiGG, VMH, KEGG or MetaCyc, so a group may be only a fragment of its pathway.

1. Murein polymerizing transglycosylase
   2 Undecaprenyl-diphospho-N-acetylmuramoyl-(N-acetylglucosamine)-L-ala-D-glu-meso-2,6-diaminopimeloyl-D-ala-D-ala [cytosol] → 2 H+ [cytosol] + 2 Undecaprenyl diphosphate [cytosol] + Two linked disacharide pentapeptide murein units (uncrosslinked, middle of chain) [periplasm]
   Genes: WP_022063462.1 or WP_022063968.1

2. Murein crosslinking transpeptidase 1B:(A2pm->A2pm) (periplasm)
   Two linked disacharide pentapeptide murein units (uncrosslinked, middle of chain) → D-Alanyl-D-alanine + Two disacharide linked murein units, pentapeptide corsslinked tripeptide (A2pm->A2pm) (middle of chain)  (periplasm)
   Genes: WP_022063041.1

3. Murein L,D-carboxypeptidase (murein5px3p) (periplasm), EC 3.4.17.13
   H2O + Two disacharide linked murein units, pentapeptide corsslinked tripeptide (A2pm->A2pm) (middle of chain) → D-Alanyl-D-alanine + Two disacharide linked murein units, tripeptide crosslinked tripeptide (A2pm->A2pm) (middle of chain)  (periplasm)